Organism: Saccharomonospora viridis DSM 43017. Proteins placed by automatic annotation (unreviewed entries).

Other members. Genes: Svir_32530 (C7MZJ5)

Pathway: protein glycosylation (protein modification) in Saccharomonospora viridis DSM 43017.
